L-methionine biosynthesis via salvage pathway in Paenibacillus macerans

Class: Amino-acid biosynthesis. Proteins placed by automatic annotation (unreviewed entries).

Sub-pathway: L-methionine from S-methyl-5-thio-alpha-D-ribose 1-phosphate
Step 2 of 6: methylthioribulose 1-phosphate dehydratase (EC 4.2.1.109). Genes: mtnB (DJ90_2152, A0A090YAX9)
  5-(methylsulfanyl)-D-ribulose 1-phosphate = 5-methylsulfanyl-2,3-dioxopentyl phosphate + H2O [RHEA:15549]

Not placed at a step:
Other members. Genes: mtnN (DJ90_3554, A0A090ZHC2), mtnN (DJ90_1880, A0A090ZLH3)
